Galactose metabolism in Pseudoalteromonas piratica

Class: Carbohydrate metabolism. Proteins placed by automatic annotation (unreviewed entries).

Member: UDP-glucose 4-epimerase (EC 5.1.3.2). Genes: OM33_05240 (A0A0A7EDA8)
  UDP-alpha-D-glucose = UDP-alpha-D-galactose [RHEA:22168]
